DUMP biosynthesis in Pengzhenrongella sicca

Class: Pyrimidine metabolism. Proteins placed by automatic annotation (unreviewed entries).

Sub-pathway: dUMP from dCTP
Step 1 of 1: dCTP deaminase (dUMP-forming) (EC 3.5.4.30). Genes: dcd (J4E96_19070, A0A8A4ZBT3)
  dCTP + 2 H2O = dUMP + NH4(+) + diphosphate [RHEA:19205]

Sub-pathway: dUMP from dCTP (dUTP route)
Step 2 of 2: dUTP diphosphatase (EC 3.6.1.23). Genes: dut (J4E96_13230, A0A8A4ZF70)
  dUTP + H2O = dUMP + diphosphate + H(+) [RHEA:10248]
